Heme biosynthesis in Fermentimonas caenicola

Genome GCA_000953535.1 (Bacteroidota); 4 of 14 orthologous groups present.

- GlnS, Glutamyl-tRNA synthetase (COG0008; EC 6.1.1.17): ING2E5B_0884 (CEA15646.1, 556 aa), ING2E5B_1905 (CEA16642.1, 514 aa)
  tRNA(Glu) + L-glutamate + ATP = L-glutamyl-tRNA(Glu) + AMP + diphosphate
- HemD, Uroporphyrinogen-III synthase (COG1587; EC 4.2.1.75): ING2E5B_0170 (CEA14931.1, 254 aa)
  hydroxymethylbilane = uroporphyrinogen III + H2O
- HemN, Coproporphyrinogen III oxidase, SAM-dependent (COG0635; EC 1.3.98.3): ING2E5B_1332 (CEA16082.1, 384 aa)
  coproporphyrinogen III + 2 S-adenosyl-L-methionine = protoporphyrinogen IX + 2 5'-deoxyadenosine + 2 L-methionine + 2 CO2
- FldA, Protoporphyrinogen IX dehydrogenase (menaquionone) (COG0716; EC 1.3.5.3): ING2E5B_0210 (CEA14980.1, 168 aa), ING2E5B_2334 (CEA17060.1, 166 aa)
  protoporphyrinogen IX + 3 a quinone = protoporphyrin IX + 3 a quinol
Not found in this genome: HemA (COG0373), HemL (COG0001), HemB (COG0113), HemC (COG0181), HemE (COG0407), HemF (COG0408), HemY (COG1232), HemJ (COG1981), HemH (COG0276), CysG2 (COG1648)
